Coenzyme A biosynthesis in Pedobacter lusitanus

Class: Cofactor biosynthesis. Proteins placed by automatic annotation (unreviewed entries).

Sub-pathway: CoA from (R)-pantothenate
Step 1 of 5: pantothenate kinase (EC 2.7.1.33). Genes: coaX (TH53_11855, A0A0D0GR38)
  (R)-pantothenate + ATP = (R)-4'-phosphopantothenate + ADP + H(+) [RHEA:16373]
Step 3 of 5: phosphopantothenoylcysteine decarboxylase (EC 4.1.1.36); phosphopantothenate--cysteine ligase (CTP) (EC 6.3.2.5). Genes: coaBC (TH53_19115, A0A0D0GMQ1)
  N-[(R)-4-phosphopantothenoyl]-L-cysteine + H(+) = (R)-4'-phosphopantetheine + CO2 [RHEA:16793]
  (R)-4'-phosphopantothenate + L-cysteine + CTP = N-[(R)-4-phosphopantothenoyl]-L-cysteine + CMP + diphosphate + H(+) [RHEA:19397]
Step 4 of 5: pantetheine-phosphate adenylyltransferase (EC 2.7.7.3). Genes: coaD (TH53_20470, A0A0D0F1D8)
  (R)-4'-phosphopantetheine + ATP + H(+) = 3'-dephospho-CoA + diphosphate [RHEA:19801]
Step 5 of 5: dephospho-CoA kinase (EC 2.7.1.24). Genes: coaE (TH53_22260, A0A0D0FRN9)
  3'-dephospho-CoA + ATP = ADP + CoA + H(+) [RHEA:18245]
